One subsystem of EMBL GEMs Massilia timonae NEU, a genome-scale metabolic model of Massilia timonae NEU: 114 reactions and 54 genes.
The model file names no subsystems; reactions are grouped by the subsystem or pathway that their identifiers have in BiGG, VMH, KEGG or MetaCyc, so a group may be only a fragment of its pathway.

- Acetoacetyl-ACP + H+ + Nicotinamide adenine dinucleotide phosphate - reduced ⇌ (3R)-3-Hydroxyacyl-[acyl-carrier protein] + Nicotinamide adenine dinucleotide phosphate in the cytosol. 3-oxoacyl-[acyl-carrier-protein] reductase (n-C4:0) (EC 1.1.1.100), encoded by WP_005663936.1 or WP_005666811.1 or WP_071362796.1 or WP_071362799.1 or WP_071362976.1 or WP_071363377.1.
- (3R)-3-Hydroxyacyl-[acyl-carrier protein] → But-2-enoyl-[acyl-carrier protein] + H2O in the cytosol. 3-hydroxyacyl-[acyl-carrier-protein] dehydratase (n-C4:0) (EC 4.2.1.58), encoded by WP_005667524.1.
- But-2-enoyl-[acyl-carrier protein] + H+ + Nicotinamide adenine dinucleotide - reduced → Butyryl-ACP (n-C4:0ACP) + Nicotinamide adenine dinucleotide in the cytosol. Enoyl-[acyl-carrier-protein] reductase (NADH) (n-C4:0) (EC 2.3.1.-), encoded by WP_071361785.1 or WP_071362129.1 or WP_071363304.1.
- Butyryl-ACP (n-C4:0ACP) + H+ + Malonyl-[acyl-carrier protein] → 3-Oxohexanoyl-[acyl-carrier protein] + Acyl carrier protein + CO2 in the cytosol. 3-oxoacyl-[acyl-carrier-protein] synthase (n-C6:0) (EC 2.3.1.86), encoded by WP_005663922.1 or WP_005666813.1 or WP_071362177.1.
- 3-Oxohexanoyl-[acyl-carrier protein] + H+ + Nicotinamide adenine dinucleotide phosphate - reduced ⇌ (R)-3-Hydroxyhexanoyl-[acyl-carrier protein] + Nicotinamide adenine dinucleotide phosphate in the cytosol. 3-oxoacyl-[acyl-carrier-protein] reductase (n-C6:0) (EC 2.3.1.86), encoded by WP_005663936.1 or WP_005666811.1 or WP_071362796.1 or WP_071362799.1 or WP_071362976.1 or WP_071363377.1.
- (R)-3-Hydroxyhexanoyl-[acyl-carrier protein] → H2O + Trans-Hex-2-enoyl-[acyl-carrier protein] in the cytosol. 3-hydroxyacyl-[acyl-carrier-protein] dehydratase (n-C6:0) (EC 4.2.1.59), encoded by WP_005667524.1.
- H+ + Nicotinamide adenine dinucleotide - reduced + Trans-Hex-2-enoyl-[acyl-carrier protein] → Hexanoyl-ACP (n-C6:0ACP) + Nicotinamide adenine dinucleotide in the cytosol. Enoyl-[acyl-carrier-protein] reductase (NADH) (n-C6:0) (EC 2.3.1.-), encoded by WP_071361785.1 or WP_071362129.1 or WP_071363304.1.
- H+ + Hexanoyl-ACP (n-C6:0ACP) + Malonyl-[acyl-carrier protein] → 3-Oxooctanoyl-[acyl-carrier protein] + Acyl carrier protein + CO2 in the cytosol. 3-oxoacyl-[acyl-carrier-protein] synthase (n-C8:0) (EC 2.3.1.86), encoded by WP_005663922.1 or WP_005666813.1 or WP_071362177.1.
- 3-Oxooctanoyl-[acyl-carrier protein] + H+ + Nicotinamide adenine dinucleotide phosphate - reduced ⇌ (R)-3-Hydroxyoctanoyl-[acyl-carrier protein] + Nicotinamide adenine dinucleotide phosphate in the cytosol. 3-oxoacyl-[acyl-carrier-protein] reductase (n-C8:0) (EC 2.3.1.86), encoded by WP_005663936.1 or WP_005666811.1 or WP_071362796.1 or WP_071362799.1 or WP_071362976.1 or WP_071363377.1.
- (R)-3-Hydroxyoctanoyl-[acyl-carrier protein] → H2O + Trans-Oct-2-enoyl-[acyl-carrier protein] in the cytosol. 3-hydroxyacyl-[acyl-carrier-protein] dehydratase (n-C8:0) (EC 4.2.1.59), encoded by WP_005667524.1.
- H+ + Nicotinamide adenine dinucleotide - reduced + Trans-Oct-2-enoyl-[acyl-carrier protein] → Nicotinamide adenine dinucleotide + Octanoyl-ACP (n-C8:0ACP) in the cytosol. Enoyl-[acyl-carrier-protein] reductase (NADH) (n-C8:0) (EC 2.3.1.-), encoded by WP_071361785.1 or WP_071362129.1 or WP_071363304.1.
- H+ + Malonyl-[acyl-carrier protein] + Octanoyl-ACP (n-C8:0ACP) → 3-Oxodecanoyl-[acyl-carrier protein] + Acyl carrier protein + CO2 in the cytosol. 3-oxoacyl-[acyl-carrier-protein] synthase (n-C10:0) (EC 2.3.1.86), encoded by WP_005663922.1 or WP_005666813.1 or WP_071362177.1.
- 3-Oxodecanoyl-[acyl-carrier protein] + H+ + Nicotinamide adenine dinucleotide phosphate - reduced ⇌ (R)-3-Hydroxydecanoyl-[acyl-carrier protein] + Nicotinamide adenine dinucleotide phosphate in the cytosol. 3-oxoacyl-[acyl-carrier-protein] reductase (n-C10:0) (EC 2.3.1.86), encoded by WP_005663936.1 or WP_005666811.1 or WP_071362796.1 or WP_071362799.1 or WP_071362976.1 or WP_071363377.1.
- (R)-3-Hydroxydecanoyl-[acyl-carrier protein] → H2O + Trans-Dec-2-enoyl-[acyl-carrier protein] in the cytosol. 3-hydroxyacyl-[acyl-carrier-protein] dehydratase (n-C10:0) (EC 4.2.1.59), encoded by WP_005667524.1.
- H+ + Nicotinamide adenine dinucleotide - reduced + Trans-Dec-2-enoyl-[acyl-carrier protein] → Decanoyl-ACP (n-C10:0ACP) + Nicotinamide adenine dinucleotide in the cytosol. Enoyl-[acyl-carrier-protein] reductase (NADH) (n-C10:0) (EC 2.3.1.-), encoded by WP_071361785.1 or WP_071362129.1 or WP_071363304.1.
- Decanoyl-ACP (n-C10:0ACP) + H+ + Malonyl-[acyl-carrier protein] → 3-Oxododecanoyl-[acyl-carrier protein] + Acyl carrier protein + CO2 in the cytosol. 3-oxoacyl-[acyl-carrier-protein] synthase (n-C12:0) (EC 2.3.1.86), encoded by WP_005663922.1 or WP_005666813.1 or WP_071362177.1.
- 3-Oxododecanoyl-[acyl-carrier protein] + H+ + Nicotinamide adenine dinucleotide phosphate - reduced ⇌ (R)-3-Hydroxydodecanoyl-[acyl-carrier protein] + Nicotinamide adenine dinucleotide phosphate in the cytosol. 3-oxoacyl-[acyl-carrier-protein] reductase (n-C12:0) (EC 2.3.1.86), encoded by WP_005663936.1 or WP_005666811.1 or WP_071362796.1 or WP_071362799.1 or WP_071362976.1 or WP_071363377.1.
- (R)-3-Hydroxydodecanoyl-[acyl-carrier protein] → H2O + Trans-Dodec-2-enoyl-[acyl-carrier protein] in the cytosol. 3-hydroxyacyl-[acyl-carrier-protein] dehydratase (n-C12:0) (EC 4.2.1.59), encoded by WP_005667524.1.
- H+ + Nicotinamide adenine dinucleotide - reduced + Trans-Dodec-2-enoyl-[acyl-carrier protein] → Dodecanoyl-ACP (n-C12:0ACP) + Nicotinamide adenine dinucleotide in the cytosol. Enoyl-[acyl-carrier-protein] reductase (NADH) (n-C12:0) (EC 2.3.1.-), encoded by WP_071361785.1 or WP_071362129.1 or WP_071363304.1.
- Dodecanoyl-ACP (n-C12:0ACP) + H+ + Malonyl-[acyl-carrier protein] → 3-Oxotetradecanoyl-[acyl-carrier protein] + Acyl carrier protein + CO2 in the cytosol. 3-oxoacyl-[acyl-carrier-protein] synthase (n-C14:0) (EC 2.3.1.86), encoded by WP_005663922.1 or WP_005666813.1 or WP_071362177.1.
- 3-Oxotetradecanoyl-[acyl-carrier protein] + H+ + Nicotinamide adenine dinucleotide phosphate - reduced ⇌ (R)-3-Hydroxytetradecanoyl-[acyl-carrier protein] + Nicotinamide adenine dinucleotide phosphate in the cytosol. 3-oxoacyl-[acyl-carrier-protein] reductase (n-C14:0) (EC 2.3.1.86), encoded by WP_005663936.1 or WP_005666811.1 or WP_071362796.1 or WP_071362799.1 or WP_071362976.1 or WP_071363377.1.
- (R)-3-Hydroxytetradecanoyl-[acyl-carrier protein] → H2O + Trans-Tetradec-2-enoyl-[acyl-carrier protein] in the cytosol. 3-hydroxyacyl-[acyl-carrier-protein] dehydratase (n-C14:0) (EC 4.2.1.59), encoded by WP_005667524.1.
- H+ + Nicotinamide adenine dinucleotide - reduced + Trans-Tetradec-2-enoyl-[acyl-carrier protein] → Myristoyl-ACP (n-C14:0ACP) + Nicotinamide adenine dinucleotide in the cytosol. Enoyl-[acyl-carrier-protein] reductase (NADH) (n-C14:0) (EC 2.3.1.-), encoded by WP_071361785.1 or WP_071362129.1 or WP_071363304.1.
- H+ + Malonyl-[acyl-carrier protein] + Myristoyl-ACP (n-C14:0ACP) → 3-Oxohexadecanoyl-[acyl-carrier protein] + Acyl carrier protein + CO2 in the cytosol. 3-oxoacyl-[acyl-carrier-protein] synthase (n-C16:0) (EC 2.3.1.86), encoded by WP_005663922.1 or WP_005666813.1 or WP_071362177.1.
- 3-Oxohexadecanoyl-[acyl-carrier protein] + H+ + Nicotinamide adenine dinucleotide phosphate - reduced ⇌ R-3-hydroxypalmitoyl-[acyl-carrier protein] + Nicotinamide adenine dinucleotide phosphate in the cytosol. 3-oxoacyl-[acyl-carrier-protein] reductase (n-C16:0) (EC 2.3.1.86), encoded by WP_005663936.1 or WP_005666811.1 or WP_071362796.1 or WP_071362799.1 or WP_071362976.1 or WP_071363377.1.
- R-3-hydroxypalmitoyl-[acyl-carrier protein] → H2O + Trans-Hexadec-2-enoyl-[acyl-carrier protein] in the cytosol. 3-hydroxyacyl-[acyl-carrier-protein] dehydratase (n-C16:0) (EC 4.2.1.59), encoded by WP_005667524.1.
- H+ + Nicotinamide adenine dinucleotide - reduced + Trans-Hexadec-2-enoyl-[acyl-carrier protein] → Nicotinamide adenine dinucleotide + Palmitoyl-ACP (n-C16:0ACP) in the cytosol. Enoyl-[acyl-carrier-protein] reductase (NADH) (n-C16:0) (EC 1.3.1.9), encoded by WP_071361785.1 or WP_071362129.1 or WP_071363304.1.
- H+ + Malonyl-[acyl-carrier protein] + Palmitoyl-ACP (n-C16:0ACP) → 3-Oxooctadecanoyl-[acyl-carrier protein] + Acyl carrier protein + CO2 in the cytosol. 3-oxoacyl-[acyl-carrier-protein] synthase (n-C18:0) (EC 2.3.1.41), encoded by WP_005663922.1 or WP_005666813.1 or WP_071362177.1.
- 3-Oxooctadecanoyl-[acyl-carrier protein] + H+ + Nicotinamide adenine dinucleotide phosphate - reduced ⇌ (R)-3-Hydroxyoctadecanoyl-[acyl-carrier protein] + Nicotinamide adenine dinucleotide phosphate in the cytosol. 3-oxoacyl-[acyl-carrier-protein] reductase (n-C18:0) (EC 1.1.1.100), encoded by WP_005663936.1 or WP_005666811.1 or WP_071362796.1 or WP_071362799.1 or WP_071362976.1 or WP_071363377.1.
- (R)-3-Hydroxyoctadecanoyl-[acyl-carrier protein] → H2O + Trans-octadec-2-enoyl-[acyl-carrier protein] in the cytosol. 3-hydroxyacyl-[acyl-carrier-protein] dehydratase (n-C18:0) (EC 4.2.1.61), encoded by WP_005667524.1.
- H+ + Nicotinamide adenine dinucleotide - reduced + Trans-octadec-2-enoyl-[acyl-carrier protein] → Nicotinamide adenine dinucleotide + Octadecanoyl-ACP (n-C18:0ACP) in the cytosol. Enoyl-[acyl-carrier-protein] reductase (NADH) (n-C18:0) (EC 1.3.1.9), encoded by WP_071361785.1 or WP_071362129.1 or WP_071363304.1.
- H+ + Nicotinamide adenine dinucleotide phosphate - reduced + Trans-octadec-2-enoyl-[acyl-carrier protein] → Nicotinamide adenine dinucleotide phosphate + Octadecanoyl-ACP (n-C18:0ACP) in the cytosol. Enoyl-[acyl-carrier-protein] reductase (NADPH) (n-C18:0) (EC 1.3.1.10), encoded by WP_071362129.1 or WP_071363304.1.
- Acyl carrier protein + ATP + Tetradecanoate (n-C14:0) → AMP + Myristoyl-ACP (n-C14:0ACP) + Diphosphate in the cytosol. Acyl-[acyl-carrier-protein] synthetase (n-C14:0) (EC 6.2.1.20), encoded by WP_071361862.1.
- Acyl carrier protein + ATP + Tetradecenoate (n-C14:1) → AMP + Diphosphate + Cis-tetradec-7-enoyl-[acyl-carrier protein] (n-C14:1) in the cytosol. Acyl-[acyl-carrier-protein] synthetase  (n-C14:1) (EC 6.2.1.20), encoded by WP_071361862.1.
- H+ + Malonyl-[acyl-carrier protein] + Cis-tetradec-7-enoyl-[acyl-carrier protein] (n-C14:1) → 3-oxo-cis-palm-9-eoyl-[acyl-carrier protein] + Acyl carrier protein + CO2 in the cytosol. 3-oxoacyl-[acyl-carrier-protein] synthase (n-C16:1) (EC 2.3.1.41), encoded by WP_005663922.1 or WP_005666813.1 or WP_071362177.1.
- 3-oxo-cis-palm-9-eoyl-[acyl-carrier protein] + H+ + Nicotinamide adenine dinucleotide phosphate - reduced → (R)-3-hydroxy-cis-palm-9-eoyl-[acyl-carrier protein] + Nicotinamide adenine dinucleotide phosphate in the cytosol. 3-oxoacyl-[acyl-carrier-protein] reductase (n-C16:1) (EC 1.1.1.100), encoded by WP_005663936.1 or WP_005666811.1 or WP_071362796.1 or WP_071362799.1 or WP_071362976.1 or WP_071363377.1.
- (R)-3-hydroxy-cis-palm-9-eoyl-[acyl-carrier protein] → H2O + Trans-3-cis-9-palmitoleoyl-[acyl-carrier protein] in the cytosol. 3-hydroxyacyl-[acyl-carrier-protein] dehydratase (n-C16:1) (EC 4.2.1.61), encoded by WP_005667524.1.
- H+ + Nicotinamide adenine dinucleotide - reduced + Trans-3-cis-9-palmitoleoyl-[acyl-carrier protein] → Cis-hexadec-9-enoyl-[acyl-carrier protein] (n-C16:1) + Nicotinamide adenine dinucleotide in the cytosol. Enoyl-[acyl-carrier-protein] reductase (NADH) (n-C16:1) (EC 1.3.1.9), encoded by WP_071361785.1 or WP_071362129.1 or WP_071363304.1.
- H+ + Cis-hexadec-9-enoyl-[acyl-carrier protein] (n-C16:1) + Malonyl-[acyl-carrier protein] → 3-oxo-cis-vacc-11-enoyl-[acyl-carrier protein] + Acyl carrier protein + CO2 in the cytosol. 3-oxoacyl-[acyl-carrier-protein] synthase (n-C18:1) (EC 2.3.1.179), encoded by WP_005663922.1 or WP_005666813.1 or WP_071362177.1.
- 3-oxo-cis-vacc-11-enoyl-[acyl-carrier protein] + H+ + Nicotinamide adenine dinucleotide phosphate - reduced → (R)-3-hydroxy-cis-vacc-11-enoyl-[acyl-carrier protein] + Nicotinamide adenine dinucleotide phosphate in the cytosol. 3-oxoacyl-[acyl-carrier-protein] reductase (n-C18:1) (EC 1.1.1.100), encoded by WP_005663936.1 or WP_005666811.1 or WP_071362796.1 or WP_071362799.1 or WP_071362976.1 or WP_071363377.1.
- (R)-3-hydroxy-cis-vacc-11-enoyl-[acyl-carrier protein] → H2O + Trans-3-cis-11-vacceoyl-[acyl-carrier protein] in the cytosol. 3-hydroxyacyl-[acyl-carrier-protein] dehydratase (n-C18:1) (EC 4.2.1.61), encoded by WP_005667524.1.
- H+ + Nicotinamide adenine dinucleotide - reduced + Trans-3-cis-11-vacceoyl-[acyl-carrier protein] → Nicotinamide adenine dinucleotide + Cis-octadec-11-enoyl-[acyl-carrier protein] (n-C18:1) in the cytosol. Enoyl-[acyl-carrier-protein] reductase (NADH) (n-C18:1) (EC 1.3.1.9), encoded by WP_071361785.1 or WP_071362129.1 or WP_071363304.1.
- H+ + Nicotinamide adenine dinucleotide phosphate - reduced + Trans-3-cis-11-vacceoyl-[acyl-carrier protein] → Nicotinamide adenine dinucleotide phosphate + Cis-octadec-11-enoyl-[acyl-carrier protein] (n-C18:1) in the cytosol. Enoyl-[acyl-carrier-protein] reductase (NADPH) (n-C18:1) (EC 1.3.1.10), encoded by WP_071362129.1 or WP_071363304.1.
- Acyl carrier protein + ATP + Hexadecanoate (n-C16:0) → AMP + Palmitoyl-ACP (n-C16:0ACP) + Diphosphate in the cytosol. Acyl-[acyl-carrier-protein] synthetase  (n-C16:0) (EC 6.2.1.20), encoded by WP_071361862.1.
- Acyl carrier protein + ATP + Hexadecenoate (n-C16:1) → AMP + Cis-hexadec-9-enoyl-[acyl-carrier protein] (n-C16:1) + Diphosphate in the cytosol. Acyl-[acyl-carrier-protein] synthetase  (n-C16:1), encoded by WP_071361862.1.
- Acyl carrier protein + ATP + Octadecenoate (n-C18:1) → AMP + Cis-octadec-11-enoyl-[acyl-carrier protein] (n-C18:1) + Diphosphate in the cytosol. Acyl-[acyl-carrier-protein] synthetase  (n-C18:1), encoded by WP_071361862.1.
- Acyl carrier protein + ATP + Octadecanoate (n-C18:0) → AMP + Octadecanoyl-ACP (n-C18:0ACP) + Diphosphate in the cytosol. Acyl-[acyl-carrier-protein] synthetase  (n-C18:0) (EC 6.2.1.20), encoded by WP_071361862.1.
- Acyl carrier protein + ATP + Dodecanoate (n-C12:0) → AMP + Dodecanoyl-ACP (n-C12:0ACP) + Diphosphate in the cytosol. Acyl-[acyl-carrier-protein] synthetase  (n-C12:0) (EC 6.2.1.), encoded by WP_071361862.1.
- Acyl carrier protein + ATP + Decanoate (n-C10:0) → AMP + Decanoyl-ACP (n-C10:0ACP) + Diphosphate in the cytosol. Acyl-[acyl-carrier-protein] synthetase  (n-C10:0) (EC 6.2.1.20), encoded by WP_071361862.1.
- Decanoyl-ACP (n-C10:0ACP) + H2O → Acyl carrier protein + Decanoate (n-C10:0) + H+ in the cytosol. Fatty-acyl-ACP hydrolase (EC 3.1.2.21), no gene assigned.
- Acyl carrier protein + ATP + Octanoate (n-C8:0) → AMP + Octanoyl-ACP (n-C8:0ACP) + Diphosphate in the cytosol. Acyl-[acyl-carrier-protein] synthetase  (n-C8:0) (EC 6.2.1.), encoded by WP_071361862.1.
- H2O + Octanoyl-ACP (n-C8:0ACP) → Acyl carrier protein + H+ + Octanoate (n-C8:0) in the cytosol. Fatty-acyl-ACP hydrolase (EC 3.1.2.21), no gene assigned.
- H+ + Nicotinamide adenine dinucleotide phosphate - reduced + Trans-3-cis-9-palmitoleoyl-[acyl-carrier protein] → Cis-hexadec-9-enoyl-[acyl-carrier protein] (n-C16:1) + Nicotinamide adenine dinucleotide phosphate in the cytosol. Enoyl-[acyl-carrier-protein] reductase (NADPH) (n-C16:1) (EC 1.3.1.10), encoded by WP_071362129.1 or WP_071363304.1.
- H+ + Nicotinamide adenine dinucleotide phosphate - reduced + Trans-Hexadec-2-enoyl-[acyl-carrier protein] → Nicotinamide adenine dinucleotide phosphate + Palmitoyl-ACP (n-C16:0ACP) in the cytosol. Enoyl-[acyl-carrier-protein] reductase (NADPH) (n-C16:0) (EC 1.3.1.10), encoded by WP_071362129.1 or WP_071363304.1.
- H+ + Nicotinamide adenine dinucleotide phosphate - reduced + Trans-Tetradec-2-enoyl-[acyl-carrier protein] → Myristoyl-ACP (n-C14:0ACP) + Nicotinamide adenine dinucleotide phosphate in the cytosol. Enoyl-[acyl-carrier-protein] reductase (NADPH) (n-C14:0) (EC 2.3.1.86), encoded by WP_071362129.1 or WP_071363304.1.
- H+ + Nicotinamide adenine dinucleotide phosphate - reduced + Trans-Dodec-2-enoyl-[acyl-carrier protein] → Dodecanoyl-ACP (n-C12:0ACP) + Nicotinamide adenine dinucleotide phosphate in the cytosol. Enoyl-[acyl-carrier-protein] reductase (NADPH) (n-C12:0) (EC 2.3.1.86), encoded by WP_071362129.1 or WP_071363304.1.
- H+ + Nicotinamide adenine dinucleotide phosphate - reduced + Trans-Dec-2-enoyl-[acyl-carrier protein] → Decanoyl-ACP (n-C10:0ACP) + Nicotinamide adenine dinucleotide phosphate in the cytosol. Enoyl-[acyl-carrier-protein] reductase (NADPH) (n-C10:0) (EC 2.3.1.86), encoded by WP_071362129.1 or WP_071363304.1.
- Trans-Dec-2-enoyl-[acyl-carrier protein] ⇌ Cis-dec-3-enoyl-[acyl-carrier protein] (n-C10:1) in the cytosol. Trans-2-decenoyl-ACP isomerase, encoded by WP_005667524.1.
- Cis-dec-3-enoyl-[acyl-carrier protein] (n-C10:1) + H+ + Malonyl-[acyl-carrier protein] → 3-oxo-cis-dodec-5-enoyl-[acyl-carrier protein] + Acyl carrier protein + CO2 in the cytosol. 3-oxoacyl-[acyl-carrier-protein] synthase (n-C12:1) (EC 2.3.1.41), encoded by WP_005663922.1 or WP_005666813.1 or WP_071362177.1.
- 3-oxo-cis-dodec-5-enoyl-[acyl-carrier protein] + H+ + Nicotinamide adenine dinucleotide phosphate - reduced → (R)-3-hydroxy-cis-dodec-5-enoyl-[acyl-carrier protein] + Nicotinamide adenine dinucleotide phosphate in the cytosol. 3-oxoacyl-[acyl-carrier-protein] reductase (n-C12:1) (EC 1.1.1.100), encoded by WP_005663936.1 or WP_005666811.1 or WP_071362796.1 or WP_071362799.1 or WP_071362976.1 or WP_071363377.1.
- (R)-3-hydroxy-cis-dodec-5-enoyl-[acyl-carrier protein] → H2O + Trans-3-cis-5-dodecenoyl-[acyl-carrier protein] in the cytosol. 3-hydroxyacyl-[acyl-carrier-protein] dehydratase (n-C12:1) (EC 4.2.1.61), encoded by WP_005667524.1.
- H+ + Nicotinamide adenine dinucleotide - reduced + Trans-3-cis-5-dodecenoyl-[acyl-carrier protein] → Cis-dodec-5-enoyl-[acyl-carrier protein] (n-C12:1) + Nicotinamide adenine dinucleotide in the cytosol. Enoyl-[acyl-carrier-protein] reductase (NADH) (n-C12:1) (EC 1.3.1.9), encoded by WP_071361785.1 or WP_071362129.1 or WP_071363304.1.
- Cis-dodec-5-enoyl-[acyl-carrier protein] (n-C12:1) + H+ + Malonyl-[acyl-carrier protein] → 3-oxo-cis-myristol-7-eoyl-[acyl-carrier protein] + Acyl carrier protein + CO2 in the cytosol. 3-oxoacyl-[acyl-carrier-protein] synthase (n-C14:1) (EC 2.3.1.41), encoded by WP_005663922.1 or WP_005666813.1 or WP_071362177.1.
- 3-oxo-cis-myristol-7-eoyl-[acyl-carrier protein] + H+ + Nicotinamide adenine dinucleotide phosphate - reduced → (R)-3-hydroxy-cis-myristol-7-eoyl-[acyl-carrier protein] + Nicotinamide adenine dinucleotide phosphate in the cytosol. 3-oxoacyl-[acyl-carrier-protein] reductase (n-C14:1) (EC 1.1.1.100), encoded by WP_005663936.1 or WP_005666811.1 or WP_071362796.1 or WP_071362799.1 or WP_071362976.1 or WP_071363377.1.
- (R)-3-hydroxy-cis-myristol-7-eoyl-[acyl-carrier protein] → H2O + Trans-3-cis-7-myristoleoyl-[acyl-carrier protein] in the cytosol. 3-hydroxyacyl-[acyl-carrier-protein] dehydratase (n-C14:1) (EC 4.2.1.61), encoded by WP_005667524.1.
- H+ + Nicotinamide adenine dinucleotide - reduced + Trans-3-cis-7-myristoleoyl-[acyl-carrier protein] → Nicotinamide adenine dinucleotide + Cis-tetradec-7-enoyl-[acyl-carrier protein] (n-C14:1) in the cytosol. Enoyl-[acyl-carrier-protein] reductase (NADH) (n-C14:1) (EC 1.3.1.9), encoded by WP_071361785.1 or WP_071362129.1 or WP_071363304.1.
- H+ + Nicotinamide adenine dinucleotide phosphate - reduced + Trans-3-cis-7-myristoleoyl-[acyl-carrier protein] → Nicotinamide adenine dinucleotide phosphate + Cis-tetradec-7-enoyl-[acyl-carrier protein] (n-C14:1) in the cytosol. Enoyl-[acyl-carrier-protein] reductase (NADPH) (n-C14:1) (EC 1.3.1.10), encoded by WP_071362129.1 or WP_071363304.1.
- H+ + Nicotinamide adenine dinucleotide phosphate - reduced + Trans-3-cis-5-dodecenoyl-[acyl-carrier protein] → Cis-dodec-5-enoyl-[acyl-carrier protein] (n-C12:1) + Nicotinamide adenine dinucleotide phosphate in the cytosol. Enoyl-[acyl-carrier-protein] reductase (NADPH) (n-C12:1) (EC 1.3.1.10), encoded by WP_071362129.1 or WP_071363304.1.
- H+ + Nicotinamide adenine dinucleotide phosphate - reduced + Trans-Oct-2-enoyl-[acyl-carrier protein] → Nicotinamide adenine dinucleotide phosphate + Octanoyl-ACP (n-C8:0ACP) in the cytosol. Enoyl-[acyl-carrier-protein] reductase (NADPH) (n-C8:0) (EC 2.3.1.86), encoded by WP_071362129.1 or WP_071363304.1.
- H+ + Nicotinamide adenine dinucleotide phosphate - reduced + Trans-Hex-2-enoyl-[acyl-carrier protein] → Hexanoyl-ACP (n-C6:0ACP) + Nicotinamide adenine dinucleotide phosphate in the cytosol. Enoyl-[acyl-carrier-protein] reductase (NADPH) (n-C6:0) (EC 2.3.1.86), encoded by WP_071362129.1 or WP_071363304.1.
- But-2-enoyl-[acyl-carrier protein] + H+ + Nicotinamide adenine dinucleotide phosphate - reduced → Butyryl-ACP (n-C4:0ACP) + Nicotinamide adenine dinucleotide phosphate in the cytosol. Enoyl-[acyl-carrier-protein] reductase (NADPH) (n-C4:0) (EC 2.3.1.86), encoded by WP_071362129.1 or WP_071363304.1.
- 2 D-Alanine + ATP ⇌ ADP + D-Alanyl-D-alanine + H+ + Phosphate in the cytosol. D-alanine-D-alanine ligase (reversible) (EC 6.3.2.4), encoded by WP_005668241.1.
- D-Alanyl-D-alanine + ATP + UDP-N-acetylmuramoyl-L-alanyl-D-gamma-glutamyl-meso-2,6-diaminopimelate → ADP + H+ + Phosphate + UDP-N-acetylmuramoyl-L-alanyl-D-glutamyl-meso-2,6-diaminopimeloyl-D-alanyl-D-alanine in the cytosol. UDP-N-acetylmuramoyl-L-alanyl-D-glutamyl-meso-2,6-diaminopimeloyl-D-alanyl-D-alanine synthetase (EC 6.3.2.10), encoded by WP_071360299.1.
- Undecaprenyl phosphate + UDP-N-acetylmuramoyl-L-alanyl-D-glutamyl-meso-2,6-diaminopimeloyl-D-alanyl-D-alanine → Undecaprenyl-diphospho-N-acetylmuramoyl-L-alanyl-D-glutamyl-meso-2,6-diaminopimeloyl-D-alanyl-D-alanine + UMP in the cytosol. Phospho-N-acetylmuramoyl-pentapeptide-transferase (meso-2,6-diaminopimelate) (EC 2.7.8.13), encoded by WP_005668232.1.
- UDP-N-acetyl-D-glucosamine + Undecaprenyl-diphospho-N-acetylmuramoyl-L-alanyl-D-glutamyl-meso-2,6-diaminopimeloyl-D-alanyl-D-alanine → H+ + Undecaprenyl-diphospho-N-acetylmuramoyl-(N-acetylglucosamine)-L-ala-D-glu-meso-2,6-diaminopimeloyl-D-ala-D-ala + UDP in the cytosol. UDP-N-acetylglucosamine-N-acetylmuramyl-(pentapeptide)pyrophosphoryl-undecaprenol N-acetylglucosamine transferase (EC 2.4.1.227), encoded by WP_071360548.1 or WP_083415124.1.
- Ethanolamine → Acetaldehyde + Ammonium in the cytosol. Ethanolamine ammonia-lyase (EC 4.3.1.7), encoded by WP_071362512.1 and WP_071362513.1.
- ATP [cytosol] + Coenzyme A [cytosol] + Decanoate (n-C10:0) [periplasm] + H+ [periplasm] → AMP [cytosol] + Decanoyl-CoA (n-C10:0CoA) [cytosol] + H+ [cytosol] + Diphosphate [cytosol]. Fatty-acid-CoA ligase (decanoate transport via vectoral Co-A coupling), encoded by WP_071361138.1 or WP_071361892.1 or WP_071362979.1.
- ATP [cytosol] + Coenzyme A [cytosol] + Dodecanoate (n-C12:0) [periplasm] + H+ [periplasm] → AMP [cytosol] + Dodecanoyl-CoA (n-C12:0CoA) [cytosol] + H+ [cytosol] + Diphosphate [cytosol]. Fatty-acid-CoA ligase (dodecanoate transport via vectoral Co-A coupling), encoded by WP_071361138.1 or WP_071361892.1 or WP_071362979.1.
- ATP [cytosol] + Coenzyme A [cytosol] + H+ [periplasm] + Tetradecanoate (n-C14:0) [periplasm] → AMP [cytosol] + H+ [cytosol] + Diphosphate [cytosol] + Tetradecanoyl-CoA (n-C14:0CoA) [cytosol]. Fatty-acid-CoA ligase (tetradecanoate transport via vectoral Co-A coupling), encoded by WP_071361138.1 or WP_071361892.1 or WP_071362979.1.
- H2O + Tetradecanoyl-CoA (n-C14:0CoA) → Coenzyme A + H+ + Tetradecanoate (n-C14:0) in the cytosol. Fatty-acid-CoA thioesterase (tetradecanoate) (EC 3.1.2.2), encoded by WP_005671532.1.
- ATP [cytosol] + Coenzyme A [cytosol] + H+ [periplasm] + Tetradecenoate (n-C14:1) [periplasm] → AMP [cytosol] + H+ [cytosol] + Diphosphate [cytosol] + Tetradecenoyl-CoA (n-C14:1CoA) [cytosol]. Fatty-acid-CoA ligase (tetradecenoate transport via vectoral Co-A coupling), encoded by WP_071361138.1 or WP_071361892.1 or WP_071362979.1.
- ATP [cytosol] + Coenzyme A [cytosol] + H+ [periplasm] + Hexadecanoate (n-C16:0) [periplasm] → AMP [cytosol] + H+ [cytosol] + Palmitoyl-CoA (n-C16:0CoA) [cytosol] + Diphosphate [cytosol]. Fatty-acid-CoA ligase (hexadecanoate transport via vectoral Co-A coupling), encoded by WP_071361138.1 or WP_071361892.1 or WP_071362979.1.
- H2O + Palmitoyl-CoA (n-C16:0CoA) → Coenzyme A + H+ + Hexadecanoate (n-C16:0) in the cytosol. Fatty-acid-CoA thioesterase (hexadecanoate) (EC 3.1.2.22), encoded by WP_005671532.1.
- ATP [cytosol] + Coenzyme A [cytosol] + H+ [periplasm] + Hexadecenoate (n-C16:1) [periplasm] → AMP [cytosol] + H+ [cytosol] + Hexadecenoyl-CoA (n-C16:1CoA) [cytosol] + Diphosphate [cytosol]. Fatty-acid-CoA ligase (hexadecenoate transport via vectoral Co-A coupling), encoded by WP_071361138.1 or WP_071361892.1 or WP_071362979.1.
- H2O + Hexadecenoyl-CoA (n-C16:1CoA) → Coenzyme A + H+ + Hexadecenoate (n-C16:1) in the cytosol. Fatty-acid-CoA thioesterase (hexadecenoate), encoded by WP_005671532.1.
- ATP [cytosol] + Coenzyme A [cytosol] + H+ [periplasm] + Octadecanoate (n-C18:0) [periplasm] → AMP [cytosol] + H+ [cytosol] + Diphosphate [cytosol] + Stearoyl-CoA (n-C18:0CoA) [cytosol]. Fatty-acid-CoA ligase (octadecanoate transport via vectoral Co-A coupling), encoded by WP_071361138.1 or WP_071361892.1 or WP_071362979.1.
- ATP [cytosol] + Coenzyme A [cytosol] + H+ [periplasm] + Octadecenoate (n-C18:1) [periplasm] → AMP [cytosol] + H+ [cytosol] + Octadecenoyl-CoA (n-C18:1CoA) [cytosol] + Diphosphate [cytosol]. Fatty-acid-CoA ligase (octadecenoate transport via vectoral Co-A coupling), encoded by WP_071361138.1 or WP_071361892.1 or WP_071362979.1.
- H2O + Octadecenoyl-CoA (n-C18:1CoA) → Coenzyme A + H+ + Octadecenoate (n-C18:1) in the cytosol. Fatty-acid-CoA thioesterase (octadecenoate), no gene assigned.
- ATP [cytosol] + Coenzyme A [cytosol] + H+ [periplasm] + Hexanoate (n-C6:0) [periplasm] → AMP [cytosol] + H+ [cytosol] + Hexanoyl-CoA (n-C6:0CoA) [cytosol] + Diphosphate [cytosol]. Fatty-acid-CoA ligase (hexanoate transport via vectoral Co-A coupling), encoded by WP_071361138.1 or WP_071361892.1 or WP_071362979.1.
- ATP [cytosol] + Coenzyme A [cytosol] + H+ [periplasm] + Octanoate (n-C8:0) [periplasm] → AMP [cytosol] + H+ [cytosol] + Octanoyl-CoA (n-C8:0CoA) [cytosol] + Diphosphate [cytosol]. Fatty-acid-CoA ligase (octanoate transport via vectoral Co-A coupling), encoded by WP_071361138.1 or WP_071361892.1 or WP_071362979.1.
- Acetyl-CoA + D-Glucosamine 1-phosphate → N-Acetyl-D-glucosamine 1-phosphate + Coenzyme A + H+ in the cytosol. Glucosamine-1-phosphate N-acetyltransferase (EC 2.3.1.157), encoded by WP_005664802.1 or WP_071360962.1.
- N-Acetyl-D-glucosamine 1-phosphate + H+ + UTP → Diphosphate + UDP-N-acetyl-D-glucosamine in the cytosol. UDP-N-acetylglucosamine diphosphorylase (EC 2.7.7.23), encoded by WP_005664802.1 or WP_071360962.1.
- UDP-N-acetyl-D-glucosamine + Undecaprenyl phosphate → UMP + Undecaprenyl diphospho N-acetyl-glucosamine in the cytosol. UDP-N-acetylglucosamine:undecaprenylphosphate N-acetylglucosamine -1-phosphate transferase, encoded by WP_071361617.1.
- Phosphoenolpyruvate + UDP-N-acetyl-D-glucosamine → Phosphate + UDP-N-acetyl-3-O-(1-carboxyvinyl)-D-glucosamine in the cytosol. UDP-N-acetylglucosamine 1-carboxyvinyltransferase (EC 2.5.1.7), encoded by WP_071361036.1.
- H+ + Nicotinamide adenine dinucleotide phosphate - reduced + UDP-N-acetyl-3-O-(1-carboxyvinyl)-D-glucosamine → Nicotinamide adenine dinucleotide phosphate + UDP-N-acetylmuramate in the cytosol. UDP-N-acetylenolpyruvoylglucosamine reductase (EC 1.3.1.98), encoded by WP_071363962.1.
- L-Alanine + ATP + UDP-N-acetylmuramate → ADP + H+ + Phosphate + UDP-N-acetylmuramoyl-L-alanine in the cytosol. UDP-N-acetylmuramoyl-L-alanine synthetase (EC 6.3.2.8), encoded by WP_071360296.1.
- ATP + D-Glutamate + UDP-N-acetylmuramoyl-L-alanine → ADP + H+ + Phosphate + UDP-N-acetylmuramoyl-L-alanyl-D-glutamate in the cytosol. UDP-N-acetylmuramoyl-L-alanyl-D-glutamate synthetase (EC 6.3.2.9), encoded by WP_071360298.1.
- Meso-2,6-Diaminoheptanedioate + ATP + UDP-N-acetylmuramoyl-L-alanyl-D-glutamate → ADP + H+ + Phosphate + UDP-N-acetylmuramoyl-L-alanyl-D-gamma-glutamyl-meso-2,6-diaminopimelate in the cytosol. UDP-N-acetylmuramoyl-L-alanyl-D-glutamyl-meso-2,6-diaminopimelate synthetase (EC 6.3.2.13), encoded by WP_071360300.1.
- DTTP + D-Glucose 1-phosphate + H+ → DTDPglucose + Diphosphate in the cytosol. Glucose-1-phosphate thymidylyltransferase (EC 2.7.7.24), encoded by WP_071361467.1 or WP_071361630.1.
- DTDPglucose → DTDP-4-dehydro-6-deoxy-D-glucose + H2O in the cytosol. DTDPglucose 4,6-dehydratase (EC 4.2.1.46), encoded by WP_071361466.1 or WP_071361628.1.
- DTDP-4-dehydro-6-deoxy-D-glucose → DTDP-4-dehydro-6-deoxy-L-mannose in the cytosol. DTDP-4-dehydrorhamnose 3,5-epimerase (EC 5.1.3.13), encoded by WP_071361631.1.
- DTDP-4-dehydro-6-deoxy-L-mannose + H+ + Nicotinamide adenine dinucleotide phosphate - reduced → DTDP-L-rhamnose + Nicotinamide adenine dinucleotide phosphate in the cytosol. DTDP-4-dehydrorhamnose reductase (EC 1.1.1.133), encoded by WP_071360025.1 or WP_071360040.1 or WP_071361629.1.
- D-Glucose 1-phosphate + H+ + UTP → Diphosphate + UDPglucose in the cytosol. UTP-glucose-1-phosphate uridylyltransferase (irreversible) (EC 2.7.7.9), encoded by WP_005667471.1.
- H2O + 2 Nicotinamide adenine dinucleotide + UDPglucose → 3 H+ + 2 Nicotinamide adenine dinucleotide - reduced + UDP-D-glucuronate in the cytosol. UDPglucose 6-dehydrogenase (EC 1.1.1.22), encoded by WP_005663876.1.
- D-Fructose 6-phosphate + L-Glutamine → D-Glucosamine 6-phosphate + L-Glutamate in the cytosol. Glutamine-fructose-6-phosphate transaminase (EC 2.6.1.16), encoded by WP_071360964.1 or WP_071363635.1.
- D-Glucosamine 1-phosphate ⇌ D-Glucosamine 6-phosphate in the cytosol. Phosphoglucosamine mutase (EC 5.4.2.10), encoded by WP_071363241.1.
- D-Glutamate ⇌ L-Glutamate in the cytosol. Glutamate racemase (EC 5.1.1.3), encoded by WP_071360124.1.
- GDP + H+ + D-Mannose 1-phosphate → GDP-D-mannose + Phosphate in the cytosol. Mannose-1-phosphate guanylyltransferase (GDP) (EC 2.7.7.22), encoded by WP_005669198.1.
- GDP-D-mannose + H2O → GDP + H+ + D-Mannose in the cytosol. GDP-mannose mannosyl hydrolase, no gene assigned.
- H2O + 1D-myo-Inositol 1-phosphate → Myo-Inositol + Phosphate in the cytosol. Myo-inositol 1-phosphatase (EC 3.1.3.25), encoded by WP_040777633.1 or WP_071361755.1.
- H2O + Undecaprenyl diphosphate → H+ + Phosphate + Undecaprenyl phosphate in the cytosol. Undecaprenyl-diphosphatase, encoded by WP_005664539.1 or WP_071361218.1.
- Undecaprenyl phosphate + Uridine 5''-diphospho-{beta}-4-deoxy-4-amino-L-arabinose → Undecaprenyl phosphate-4-amino-4-deoxy-L-arabinose + UDP in the cytosol. Undecaprenyl phosphate 4-amino-4-deoxy L-arabinose synthase, encoded by WP_071363285.1.
- H2O + Undecaprenyl diphosphate → H+ + Phosphate + Undecaprenyl phosphate in the periplasm. Undecaprenyl-diphosphatase (periplasm), encoded by WP_005664539.1.
- UDPgalactose → UDP-D-galacto-1,4-furanose in the cytosol. UDPgalactopyranose mutase (EC 5.4.99.9), encoded by WP_071361873.1.

Subsystem: Cell Envelope Biosynthesis